AMP biosynthesis via salvage pathway in Gracilibacillus dipsosauri

Class: Purine metabolism. Proteins placed by automatic annotation (unreviewed entries).

Sub-pathway: AMP from ADP
Step 1 of 1: adenylate kinase (EC 2.7.4.3). Genes: adk (DLJ74_15350, A0A317KVA4)
  AMP + ATP = 2 ADP [RHEA:12973]

Sub-pathway: AMP from adenine
Step 1 of 1: adenine phosphoribosyltransferase (EC 2.4.2.7). Genes: apt (DLJ74_07955, A0A317KY86)
  AMP + diphosphate = 5-phospho-alpha-D-ribose 1-diphosphate + adenine [RHEA:16609]
